Biotin metabolism in Paraprevotella xylaniphila YIT 11841
Subsystem of AGORA2 Paraprevotella xylaniphila YIT 11841, a genome-scale metabolic model of Paraprevotella xylaniphila YIT 11841, version 2.01. It holds 17 reactions and 8 genes.
Reactions are grouped by the subsystem they have in other AGORA2 strains.

1. 8-amino-7-oxononanoate synthase, EC 2.3.1.47
   L-alanine + H+ + Pimeloyl-CoA <-> 8-Amino-7-oxononanoate + CO2 + CoA  (cytoplasm)

2. adenosylmethionine-8-amino-7-oxononanoate transaminase, EC 2.6.1.62
   8-Amino-7-oxononanoate + S-Adenosyl-L-methionine <-> S-Adenosyl-4-methylthio-2-oxobutanoate + 7,8-Diaminononanoate  (cytoplasm)
   Genes: 762982.3.271.peg

3. dethiobiotin synthase, EC 6.3.3.3
   ATP + CO2 + 7,8-Diaminononanoate -> ADP + Dethiobiotin + 3 H+ + phosphate  (cytoplasm)
   Genes: 762982.3.267.peg

4. Biotin synthase, EC 2.8.1.6
   S-Adenosyl-L-methionine + Dethiobiotin + Sulfur -> Biotin + 5-Deoxyadenosine + H+ + L-methionine  (cytoplasm)
   Genes: 762982.3.272.peg

5. 8-amino-7-oxononanoate synthase (pimeloyl-ACP), EC 2.3.1.47
   L-alanine + H+ + Pimeloyl-ACP <-> 8-Amino-7-oxononanoate + acyl carrier protein + CO2  (cytoplasm)
   Genes: 762982.3.peg.270

6. biotin-carboxyl-carrier-protein:carbon-dioxide ligase (ADP-forming)
   Holocarboxylase (biotin covalent bound to Lys residue of apoC) + ATP + Bicarbonate -> ADP + Carboxybiotin-carboxyl-carrier protein + H+ + phosphate  (cytoplasm)
   Genes: unknown gene and g.3278.peg.1324 and unknown gene and g.3278.peg.1136

7. Biotinidase (Biotin), EC 3.5.1.12
   Biocytin + H2O -> Biotin + L-lysine  (cytoplasm)
   Genes: g.3278.peg.1377

8. Malonyl-CoA methyltransferase BioC, EC 2.1.1.197
   S-Adenosyl-L-methionine + Malonyl-CoA -> S-Adenosyl-L-homocysteine + Malonyl-CoA methyl ester  (cytoplasm)

9. Malonyl-CoA condensation catalyzed by FabH
   H+ + Malonyl-[acyl-carrier protein] + Malonyl-CoA methyl ester -> 3-ketoglutaryl-ACP methyl ester + CO2 + CoA  (cytoplasm)

10. 3-ketoacyl-ACP-reductase (FabG)
   3-ketoglutaryl-ACP methyl ester + H+ + NADPH -> 3-hydroxyglutaryl-ACP methyl ester + NADP+  (cytoplasm)

11. 3-hydroxyacyl-ACP-dehydratase (FabZ)
   3-hydroxyglutaryl-ACP methyl ester -> Enoylglutaryl-ACP methyl ester + H2O  (cytoplasm)

12. Enoyl-ACP-reductase (FabI)
   Enoylglutaryl-ACP methyl ester + H+ + NADPH -> Glutaryl-ACP methyl ester + NADP+  (cytoplasm)

13. Glutaryl-ACP condensation catalyzed by FabB or FabF
   Glutaryl-ACP methyl ester + H+ + Malonyl-[acyl-carrier protein] -> 3-ketopimeloyl-ACP methyl ester + acyl carrier protein + CO2  (cytoplasm)

14. 3-ketoacyl-ACP-reductase (FabG)
   3-ketopimeloyl-ACP methyl ester + H+ + NADPH -> 3-hydroxypimeloyl-ACP methyl ester + NADP+  (cytoplasm)

15. 3-hydroxyacyl-ACP-dehydratase (FabZ)
   3-hydroxypimeloyl-ACP methyl ester -> Enoylpimeloyl-ACP methyl ester + H2O  (cytoplasm)

16. Enoyl-ACP-reductase (FabI)
   Enoylpimeloyl-ACP methyl ester + H+ + NADPH -> NADP+ + Pimeloyl-ACP methyl ester  (cytoplasm)

17. Cleavage of ester from pimeloyl-ACP methyl ester (BioH), EC 3.1.1.85
   H2O + Pimeloyl-ACP methyl ester -> H+ + methanol + Pimeloyl-ACP  (cytoplasm)
   Genes: 762982.3.269_8.peg

Genes: 762982.3.271.peg, 762982.3.peg.270, g.3278.peg.1324, g.3278.peg.1136, g.3278.peg.1377, 762982.3.272.peg, 762982.3.267.peg, 762982.3.269_8.peg